Pathway: Terpenoid backbone biosynthesis - Thioalkalivibrio paradoxus
KEGG pathway tti00900
Organism: Thioalkalivibrio paradoxus (Prokaryotes > Bacteria > other Gammaproteobacteria > Thioalkalivibrio)
Genes are placed on KEGG's reference pathway by orthology. The organism may not use every step.
Class: Metabolism > Metabolism of terpenoids and polyketides

Terpenoids, also known as isoprenoids, are a large class of natural products consisting of isoprene (C5) units. There are two biosynthetic pathways, the mevalonate pathway and the non-mevalonate pathway or the MEP/DOXP pathway, for the terpenoid building blocks: isopentenyl diphosphate (IPP) and dimethylallyl diphosphate (DMAPP). The action of prenyltransferases then generates higher-order building blocks: geranyl diphosphate (GPP), farsenyl diphosphate (FPP), and geranylgeranyl diphosphate (GGPP), which are the precursors of monoterpenoids (C10), sesquiterpenoids (C15), and diterpenoids (C20), respectively. Condensation of these building blocks gives rise to the precursors of sterols (C30) and carotenoids (C40). The MEP/DOXP pathway is absent in higher animals and fungi, but in green plants the MEP/DOXP and mevalonate pathways co-exist in separate cellular compartments. The MEP/DOXP pathway, operating in the plastids, is responsible for the formation of essential oil monoterpenes and linalyl acetate, some sesquiterpenes, diterpenes, and carotenoids and phytol. The mevalonate pathway, operating in the cytosol, gives rise to triterpenes, sterols, and most sesquiterpenes.

C5 isoprenoid biosynthesis, non-mevalonate pathway (module M00096, partly present)
Step 1: D-Glyceraldehyde 3-phosphate + Pyruvate <=> 1-Deoxy-D-xylulose 5-phosphate. Pyruvate + D-Glyceraldehyde 3-phosphate <=> 1-Deoxy-D-xylulose 5-phosphate + CO2 (R05636, EC 2.2.1.7). Catalysed by 1-deoxy-D-xylulose-5-phosphate synthase: THITH_02620.
Step 2: 1-Deoxy-D-xylulose 5-phosphate => 2-C-Methyl-D-erythritol 4-phosphate. 2-C-Methyl-D-erythritol 4-phosphate + NADP+ <=> 1-Deoxy-D-xylulose 5-phosphate + NADPH + H+ (R05688, EC 1.1.1.267). Catalysed by 1-deoxy-D-xylulose-5-phosphate reductoisomerase: THITH_10430.
Step 3: 2-C-Methyl-D-erythritol 4-phosphate => 4-(Cytidine 5'-diphospho)-2-C-methyl-D-erythritol. 2-C-Methyl-D-erythritol 4-phosphate + CTP <=> 4-(Cytidine 5'-diphospho)-2-C-methyl-D-erythritol + Diphosphate (R05633, EC 2.7.7.60). Catalysed by 2-C-methyl-D-erythritol 4-phosphate cytidylyltransferase: ispD (THITH_07095).
Step 4: 4-(Cytidine 5'-diphospho)-2-C-methyl-D-erythritol => 2-Phospho-4-(cytidine 5'-diphospho)-2-C-methyl-D-erythritol. 4-(Cytidine 5'-diphospho)-2-C-methyl-D-erythritol + ATP <=> 2-Phospho-4-(cytidine 5'-diphospho)-2-C-methyl-D-erythritol + ADP (R05634, EC 2.7.1.148). Catalysed by 4-diphosphocytidyl-2-C-methyl-D-erythritol kinase: THITH_14790.
Step 5: 2-Phospho-4-(cytidine 5'-diphospho)-2-C-methyl-D-erythritol => 2-C-Methyl-D-erythritol 2,4-cyclodiphosphate. 2-Phospho-4-(cytidine 5'-diphospho)-2-C-methyl-D-erythritol <=> 2-C-Methyl-D-erythritol 2,4-cyclodiphosphate + CMP (R05637, EC 4.6.1.12). Catalysed by 2-C-methyl-D-erythritol 2,4-cyclodiphosphate synthase: ispF (THITH_07110).
Step 6: 2-C-Methyl-D-erythritol 2,4-cyclodiphosphate => 1-Hydroxy-2-methyl-2-butenyl 4-diphosphate. 2-C-Methyl-D-erythritol 2,4-cyclodiphosphate + 2 Reduced ferredoxin <=> 1-Hydroxy-2-methyl-2-butenyl 4-diphosphate + H2O + 2 Oxidized ferredoxin (R08689, EC 1.17.7.1). Catalysed by (E)-4-hydroxy-3-methylbut-2-enyl-diphosphate synthase: ispG (THITH_05130). Alternatively: 1-Hydroxy-2-methyl-2-butenyl 4-diphosphate + H2O + Oxidized flavodoxin <=> 2-C-Methyl-D-erythritol 2,4-cyclodiphosphate + Reduced flavodoxin (R10859, EC 1.17.7.3). Catalysed by (E)-4-hydroxy-3-methylbut-2-enyl-diphosphate synthase: ispG.
Step 7: 1-Hydroxy-2-methyl-2-butenyl 4-diphosphate => Isopentenyl diphosphate. 1-Hydroxy-2-methyl-2-butenyl 4-diphosphate + 2 Reduced ferredoxin + 2 H+ <=> Isopentenyl diphosphate + 2 Oxidized ferredoxin + H2O (R05884, EC 1.17.7.4). Catalysed by 4-hydroxy-3-methylbut-2-en-1-yl diphosphate reductase: THITH_00970.
Step 8: Isopentenyl diphosphate <=> Dimethylallyl diphosphate. Reaction R01123. No gene is listed for this step.

C10-C20 isoprenoid biosynthesis, bacteria (module M00364, partly present)
Step 1: Dimethylallyl diphosphate + Isopentenyl diphosphate => Geranyl diphosphate. Dimethylallyl diphosphate + Isopentenyl diphosphate <=> Diphosphate + Geranyl diphosphate (R01658, EC 2.5.1.1). Catalysed by geranylgeranyl diphosphate synthase, type II: THITH_02625.
Step 2: Geranyl diphosphate + Isopentenyl diphosphate => trans,trans-Farnesyl diphosphate. Geranyl diphosphate + Isopentenyl diphosphate <=> Diphosphate + trans,trans-Farnesyl diphosphate (R02003, EC 2.5.1.10). Catalysed by geranylgeranyl diphosphate synthase, type II: THITH_02625.
Step 3: trans,trans-Farnesyl diphosphate + Isopentenyl diphosphate => Geranylgeranyl diphosphate. trans,trans-Farnesyl diphosphate + Isopentenyl diphosphate <=> Diphosphate + Geranylgeranyl diphosphate (R02061, EC 2.5.1.29). Catalysed by geranylgeranyl diphosphate synthase, type II: THITH_02625.

Further reactions
  Acetyl-CoA <=> Acetoacetyl-CoA. 2 Acetyl-CoA <=> CoA + Acetoacetyl-CoA (R00238, EC 2.3.1.9). Catalysed by acetyl-CoA C-acetyltransferase: THITH_07015, THITH_10655.
  trans-Anhydromevalonate 5-phosphate => Isopentenyl phosphate. trans-Anhydromevalonate 5-phosphate <=> Isopentenyl phosphate + CO2 (R12895, EC 4.1.1.126). Catalysed by flavin prenyltransferase: THITH_14715.
  1-Hydroxy-2-methyl-2-butenyl 4-diphosphate => Dimethylallyl diphosphate. Dimethylallyl diphosphate + 2 Oxidized ferredoxin + H2O <=> 1-Hydroxy-2-methyl-2-butenyl 4-diphosphate + 2 Reduced ferredoxin + 2 H+ (R08210, EC 1.17.7.4). Catalysed by 4-hydroxy-3-methylbut-2-en-1-yl diphosphate reductase: THITH_00970.
  trans,trans-Farnesyl diphosphate => di-trans,poly-cis-Undecaprenyl diphosphate. trans,trans-Farnesyl diphosphate + 8 Isopentenyl diphosphate <=> di-trans,poly-cis-Undecaprenyl diphosphate + 8 Diphosphate (R06447, EC 2.5.1.31). Catalysed by undecaprenyl diphosphate synthase: THITH_10440.
  trans,trans-Farnesyl diphosphate => all-trans-Octaprenyl diphosphate. trans,trans-Farnesyl diphosphate + 5 Isopentenyl diphosphate <=> all-trans-Octaprenyl diphosphate + 5 Diphosphate (R09248, EC 2.5.1.90). Catalysed by octaprenyl-diphosphate synthase: THITH_00910.

Compounds on the reference map, across all species
Pyruvate; Acetyl-CoA; D-Glyceraldehyde 3-phosphate; Isopentenyl diphosphate; Dimethylallyl diphosphate; Acetoacetyl-CoA; Geranyl diphosphate; Geranylgeranyl diphosphate; (S)-3-Hydroxy-3-methylglutaryl-CoA; (R)-Mevalonate; trans,trans-Farnesyl diphosphate; (R)-5-Phosphomevalonate; (2E,6E)-Farnesol; (R)-5-Diphosphomevalonate; all-trans-Hexaprenyl diphosphate; cis-1,4-Polyisoprene; 2-trans,6-trans-Farnesal; all-trans-Nonaprenyl diphosphate; all-trans-Octaprenyl diphosphate; all-trans-Heptaprenyl diphosphate; Protein C-terminal S-farnesyl-L-cysteine; di-trans,poly-cis-Undecaprenyl diphosphate; Protein C-terminal S-farnesyl-L-cysteine methyl ester; Phytyl diphosphate; ditrans,polycis-Polyprenyl diphosphate; Polyprenol; 2-C-Methyl-D-erythritol 4-phosphate; 4-(Cytidine 5'-diphospho)-2-C-methyl-D-erythritol; 2-Phospho-4-(cytidine 5'-diphospho)-2-C-methyl-D-erythritol; 1-Deoxy-D-xylulose 5-phosphate; 2-C-Methyl-D-erythritol 2,4-cyclodiphosphate; 1-Hydroxy-2-methyl-2-butenyl 4-diphosphate; Isoprene; 2-cis,6-trans-Farnesyl diphosphate; all-trans-Decaprenyl diphosphate; trans,octacis-Decaprenyl diphosphate; Farnesylcysteine; 2-cis,6-cis-Farnesyl diphosphate; tritrans,heptacis-Undecaprenyl diphosphate; trans,polycis-Polyprenyl diphosphate; S-Farnesyl protein; trans,trans-Farnesyl phosphate; Isopentenyl phosphate; (R)-Mevalonate 3-phosphate; (R)-Mevalonate 3,5-bisphosphate; trans-Anhydromevalonate 5-phosphate

Related pathways
  Glycolysis / Gluconeogenesis; Ubiquinone and other terpenoid-quinone biosynthesis; Cysteine and methionine metabolism; Carotenoid biosynthesis
